Organism: Mus musculus (translated from human by orthology)

Regulation collected from pathway and interaction resources:
- Creb1 (Cyclic AMP-responsive element-binding protein 1) activates [this gene product] [SPIKE; PMID 20864035]
- Foxp3 (Forkhead box protein P3) regulates transcription of [this gene product] [HTRIdb; PMID 20554955]

Target: Mfsd4a
Identifier: Q6PDC8
Protein name: Solute carrier family 60 member 1